fwgem Scytosiphon promiscuus MALE: NADPH to cytochrome c oxidase via plastocyanin
Organism: Scytosiphon promiscuus
3 reactions and 10 genes.

1. ferredoxin-NADP+ reductase (1.18.1.2-RXN)
   NADP+ + H+ + 2 a reduced ferredoxin [iron-sulfur] cluster <-> 2 an oxidized ferredoxin [iron-sulfur] cluster + NADPH  (extracellular)
   Genes: (S_promiscuus_M_contig36_11134_1) or (S_promiscuus_M_contig13_2276_1) or (S_promiscuus_M_contig31_9843_1 and S_promiscuus_M_contig36_11134_1)

2. Q-cycle (PLASTOQUINOL--PLASTOCYANIN-REDUCTASE-RXN)
   2 an oxidized plastocyanin [cytosol] + 2 H+ [extracellular] + a plastoquinol [cytosol] -> a plastoquinone [cytosol] + 2 a reduced plastocyanin [cytosol] + 4 H+ [cytosol]
   Genes: (S_promiscuus_M_contig49_14162_1 and S_promiscuus_M_contig55_15611_1) or (S_promiscuus_M_contig49_14162_1) or (S_promiscuus_M_contig55_15611_1)

3. cytochrome-c oxidase (RXN1YI0-22)
   4 a reduced plastocyanin [cytosol] + dioxygen [extracellular] + 8 H+ [extracellular] -> 4 H+ [cytosol] + 4 an oxidized plastocyanin [cytosol] + 2 H2O [extracellular]
   Genes: (S_promiscuus_M_contig98_19205_1) or (S_promiscuus_M_contig19_4638_1) or (S_promiscuus_M_contig43_13390_1) or (S_promiscuus_M_contig98_19199_1) or (S_promiscuus_M_contig10_979_1)

Genes: S_promiscuus_M_contig36_11134_1, S_promiscuus_M_contig13_2276_1, S_promiscuus_M_contig31_9843_1, S_promiscuus_M_contig49_14162_1, S_promiscuus_M_contig55_15611_1, S_promiscuus_M_contig98_19205_1, S_promiscuus_M_contig19_4638_1, S_promiscuus_M_contig43_13390_1, S_promiscuus_M_contig98_19199_1, S_promiscuus_M_contig10_979_1